One CAZy family.
Mechanism: Other a,e
3D Structure Status: Rossmann fold

Activities (name, then the residues and bonds around the reacting bond, then the reactant):
EC 3.2.1.199: a-(6-sulfo)-quinovosidase [aDQuip_6S 1,X (1,2)diacylglycerol H2O
Characterized enzymes:
NAD+ dependent sulfoquinovosidase (ArSqgA; ASPU41_10185), EC 3.2.1.199 - Arthrobacter sp. U41; GenBank AOT03642.1; UniProt A0A1C9WRL0; PDB 8QC3, 8QC5, 8QC6
NAD+ dependent sulfoquinovosidase (CrSqgA; E3O54_15865), EC 3.2.1.199 - Cryobacterium sp. TMT2-4; GenBank TFC63862.1; UniProt A0A4R8X9U9
NAD+ dependent sulfoquinovosidase (FlSqgA; FV140_09610), EC 3.2.1.199 - Paenarthrobacter ureafaciens YL1; GenBank QMU82350.1; UniProt A0AAJ6N6J4; PDB 8QC2, 8QC8

Together, these records describe Glycoside Hydrolase family GH188.